pyrimidine conversions in Frankia sp.
Subsystem of Frankia sp. Ccl3 SEED model (ModelSEED/ProjectNotebooks), a genome-scale metabolic model of Frankia sp.. It holds 19 reactions and 14 genes.

1. ATP:dTMP phosphotransferase (rxn01513), EC 2.7.4.9
   ATP + dTMP <-> ADP + dTDP  (cytosol)
   Genes: peg.298 or peg.3855 or peg.4257

2. ATP:nucleoside-diphosphate phosphatransferase (rxn01512), EC 2.7.4.6
   ATP + dTDP <-> ADP + TTP  (cytosol)
   Genes: peg.1193

3. ATP:CMP phosphotransferase (rxn00364), EC 2.7.4.14
   ATP + CMP <-> ADP + CDP  (cytosol)
   Genes: peg.1438 or peg.2353

4. ATP:nucleoside-diphosphate phosphatransferase (rxn00409), EC 2.7.4.6
   ATP + CDP <-> ADP + CTP  (cytosol)
   Genes: peg.1193

5. UTP:ammonia ligase(ADP-forming) (rxn00410), EC 6.3.4.2
   ATP + NH3 + UTP <-> ADP + Phosphate + CTP + 2 H+  (cytosol)
   Genes: peg.3119

6. CTP aminohydrolase (rxn00407), EC 3.5.4.13
   H2O + CTP + H+ -> NH3 + UTP  (cytosol)
   Genes: peg.4300

7. UTP:ammonia ligase(ADP-forming) (rxn00412), EC 6.3.4.2
   H2O + ATP + L-Glutamine + UTP -> ADP + Phosphate + L-Glutamate + CTP + 2 H+  (cytosol)
   Genes: peg.3119

8. ATP:nucleoside-diphosphate phosphatransferase (rxn00117), EC 2.7.4.6
   ATP + UDP <-> ADP + UTP  (cytosol)
   Genes: peg.1193

9. ATP:nucleoside-diphosphate phosphatransferase (rxn00515), EC 2.7.4.6
   ATP + IDP <-> ADP + ITP  (cytosol)
   Genes: peg.1193

10. Deoxycytidine aminohydrolase (rxn01800), EC 3.5.4.5
   H2O + H+ + Deoxycytidine -> NH3 + Deoxyuridine  (cytosol)
   Genes: peg.673

11. deoxyuridine:orthophosphate 2-deoxy-D-ribosyltransferase (rxn01799), EC 2.4.2.1
   Phosphate + H+ + Deoxyuridine <-> Uracil + deoxyribose-1-phosphate  (cytosol)
   Genes: peg.680

12. UMP:pyrophosphate phosphoribosyltransferase (rxn00711), EC 2.4.2.9
   Uracil + PRPP -> PPi + UMP  (cytosol)
   Genes: peg.3165

13. Thymidine:orthophosphate deoxyribosyltransferase (rxn01146), EC 2.4.2.4
   Phosphate + H+ + Thymidine <-> Thymine + deoxyribose-1-phosphate  (cytosol)
   Genes: peg.674

14. TRDR (rxn05289), EC 1.8.1.9
   NADPH + H+ + trdox <-> NADP + trdrd  (cytosol)
   Genes: peg.4487 or peg.519

15. Cytidine aminohydrolase (rxn01368), EC 3.5.4.5
   H2O + H+ + Cytidine -> NH3 + Uridine  (cytosol)
   Genes: peg.673

16. ATP:CMP phosphotransferase (rxn01219), EC 2.7.4.14
   ATP + dCMP <-> ADP + dCDP  (cytosol)
   Genes: peg.1438 or peg.2353

17. ATP:nucleoside-diphosphate phosphatransferase (rxn01673), EC 2.7.4.6
   ATP + dCDP <-> ADP + dCTP  (cytosol)
   Genes: peg.1193

18. dCTP aminohydrolase (rxn01672), EC 3.5.4.13
   H2O + H+ + dCTP -> NH3 + dUTP  (cytosol)
   Genes: peg.4300

19. ATP:nucleoside-diphosphate phosphatransferase (rxn01678), EC 2.7.4.6
   ATP + dUDP <-> ADP + dUTP  (cytosol)
   Genes: peg.1193